# RNA biosynthesis > RNA polymerase II-dependent transcription > transcription termination > helicase (SEN1)

Organism: Petunia axillaris
Source: MapMan bin assignment (PLAZA 5.0)

Genes assigned to this bin (2):
- Peaxi162Scf00038g02645
- Peaxi162Scf00038g02661

Identifier: 15.3.6.1
Parent bin: RNA biosynthesis > RNA polymerase II-dependent transcription > transcription termination
